Archaella in Candidatus Caldarchaeum subterraneum

Genome GCA_000270325.1 (Nitrososphaerota); 5 of 14 orthologous groups present.

- ArlA, Archaellin (archaeal flagellin) ArlA/FlaB (COG1681): CSUB_C1451 (BAJ51302.1, 169 aa)
- ArlJ, Archaellum membrane component ArlJ/FlaJ (COG1955): CSUB_C1445 (BAJ51296.1, 496 aa)
- ArlH, Archaellum ATP-binding component ArlH/FlaH (COG2874): CSUB_C1447 (BAJ51298.1, 233 aa)
- ArlG, Archaellum component ArlG, ArlG/FlaF/FlaG flagellin family (COG3354): CSUB_C1449 (BAJ51300.1, 162 aa)
- ArnR, Transcriptional regulator of archaellar expression ArnR (COG4742): CSUB_C0178 (BAJ50039.1, 109 aa), CSUB_C0396 (BAJ50257.1, 340 aa)
Not found in this genome: ArlD (COG3351), ArlC (COG3352), ArlF (COG3353), AbfR1 (COG3355), ArlK (COG6082), ArlX (COG6090), CheF (COG2469), EarA (COG3373), TbsP (COG6084)
